L-cysteine biosynthesis in Trema andersonii

Class: Amino-acid biosynthesis. Proteins placed by automatic annotation (unreviewed entries).

Other members. Genes: PanWU01x14_347950 (A0A2P5ABV4), PanWU01x14_273790 (A0A2P5B3R7), PanWU01x14_273810 (A0A2P5B3S7), PanWU01x14_226390 (A0A2P5BMH0)
